A KEGG organism pathway
Organism: Candida tropicalis (Eukaryotes > Fungi > Ascomycetes > Pichiomycetes)
Genes are placed on KEGG's reference pathway by orthology. The organism may not use every step.

## Reactions
* L-Leucine <=> 4-Methyl-2-oxopentanoate. L-Leucine + 2-Oxoglutarate <=> 4-Methyl-2-oxopentanoate + L-Glutamate (R01090, EC 2.6.1.42). Catalysed by branched-chain amino acid aminotransferase: CTRG_06204, CTRG_01575.
* Enzyme N6-(dihydrolipoyl)lysine => Enzyme N6-(lipoyl)lysine. Enzyme N6-(dihydrolipoyl)lysine + NAD+ <=> Enzyme N6-(lipoyl)lysine + NADH + H+ (R07618, EC 1.8.1.4). Catalysed by dihydrolipoyl dehydrogenase: CTRG_03071.
* 3-Methylbutanoyl-CoA => 3-Methylcrotonyl-CoA. 3-Methylbutanoyl-CoA + FAD <=> 3-Methylcrotonyl-CoA + FADH2 (R04095, EC 1.3.8.7). Catalysed by acyl-CoA dehydrogenase: CTRG_05958.
* (S)-2-Methylbutanoyl-CoA => 2-Methylbut-2-enoyl-CoA. (S)-2-Methylbutanoyl-CoA + Acceptor <=> 2-Methylbut-2-enoyl-CoA + Reduced acceptor (R03172, EC 1.3.8.7). Catalysed by acyl-CoA dehydrogenase: CTRG_05958.
* 2-Methylacetoacetyl-CoA => Propanoyl-CoA + Acetyl-CoA. Propanoyl-CoA + Acetyl-CoA <=> CoA + 2-Methylacetoacetyl-CoA (R00927, EC 2.3.1.16). Catalysed by acetyl-CoA acyltransferase 1: CTRG_01142, CTRG_01068, CTRG_02168.
* Acetyl-CoA <=> Acetoacetyl-CoA. 2 Acetyl-CoA <=> CoA + Acetoacetyl-CoA (R00238, EC 2.3.1.16, 2.3.1.9). Catalysed by acetyl-CoA C-acetyltransferase: CTRG_01584; acetyl-CoA acyltransferase 1: CTRG_01142, CTRG_01068, CTRG_02168.
* Acetyl-CoA + Acetoacetyl-CoA => (S)-3-Hydroxy-3-methylglutaryl-CoA. (S)-3-Hydroxy-3-methylglutaryl-CoA + CoA <=> Acetyl-CoA + H2O + Acetoacetyl-CoA (R01978, EC 2.3.3.10). Catalysed by hydroxymethylglutaryl-CoA synthase: CTRG_05936.
* 2-Methylpropanoyl-CoA => 2-Methylprop-2-enoyl-CoA. 2-Methylpropanoyl-CoA + Acceptor <=> 2-Methylprop-2-enoyl-CoA + Reduced acceptor (R02661, EC 1.3.8.7). Catalysed by acyl-CoA dehydrogenase: CTRG_05958.
* (S)-3-Hydroxyisobutyryl-CoA => (S)-3-Hydroxyisobutyrate. (S)-3-Hydroxyisobutyryl-CoA + H2O <=> CoA + (S)-3-Hydroxyisobutyrate (R05064, EC 3.1.2.4). Catalysed by 3-hydroxyisobutyryl-CoA hydrolase: CTRG_04796.
* (S)-3-Hydroxyisobutyrate <=> (S)-Methylmalonate semialdehyde. (S)-3-Hydroxyisobutyrate + NAD+ <=> (S)-Methylmalonate semialdehyde + NADH + H+ (R05066, EC 1.1.1.31). Catalysed by 3-hydroxyisobutyrate/3-hydroxypropionate dehydrogenase: CTRG_05388.
* (S)-Methylmalonate semialdehyde => Methylmalonate. (S)-Methylmalonate semialdehyde + NAD+ + H2O <=> Methylmalonate + NADH + H+ (R03869, EC 1.2.1.3). Catalysed by aldehyde dehydrogenase (NAD+): CTRG_01342, CTRG_04471, CTRG_05010, CTRG_01335, CTRG_01331, CTRG_00532.
* Acetoacetate <=> Acetoacetyl-CoA. Succinyl-CoA + Acetoacetate <=> Succinate + Acetoacetyl-CoA (R00410, EC 2.8.3.5). Catalysed by 3-oxoacid CoA-transferase: CTRG_01733.
* L-Valine <=> 3-Methyl-2-oxobutanoic acid. L-Valine + 2-Oxoglutarate <=> 3-Methyl-2-oxobutanoic acid + L-Glutamate (R01214, EC 2.6.1.42). Catalysed by branched-chain amino acid aminotransferase: CTRG_06204, CTRG_01575.
* 2-Methyl-3-oxopropanoate => Propanoyl-CoA. 2-Methyl-3-oxopropanoate + CoA + NAD+ <=> Propanoyl-CoA + CO2 + NADH + H+ (R00922, EC 1.2.1.27). Catalysed by malonate-semialdehyde dehydrogenase (acetylating) / methylmalonate-semialdehyde dehydrogenase: CTRG_03950.
* L-Isoleucine <=> (S)-3-Methyl-2-oxopentanoic acid. L-Isoleucine + 2-Oxoglutarate <=> (S)-3-Methyl-2-oxopentanoic acid + L-Glutamate (R02199, EC 2.6.1.42). Catalysed by branched-chain amino acid aminotransferase: CTRG_06204, CTRG_01575.
* L-3-Aminoisobutanoate <=> (S)-Methylmalonate semialdehyde. L-3-Aminoisobutanoate + 2-Oxoglutarate <=> (S)-Methylmalonate semialdehyde + L-Glutamate (R04188, EC 2.6.1.22). Catalysed by 4-aminobutyrate aminotransferase / (S)-3-amino-2-methylpropionate transaminase: CTRG_01206, CTRG_01571.

Name of this pathway: Valine, leucine and isoleucine degradation - Candida tropicalis
KEGG pathway ctp00280
Class: Metabolism > Amino acid metabolism
